Protein homeostasis > proteolysis > metallopeptidase activities > aminopeptidase activities > M18-class aspartyl aminopeptidase (DAP)
Populus trichocarpa, MapMan bin assignment (PLAZA 5.0)

Identifier: 19.4.5.6.4
Parent bin: Protein homeostasis > proteolysis > metallopeptidase activities > aminopeptidase activities

Genes assigned to this bin (3):
- LOC7454541 (probable aspartyl aminopeptidase)
- LOC7454697 (probable aspartyl aminopeptidase)
- LOC7490903 (probable aspartyl aminopeptidase)
